Glycolysis in Sandaracinobacteroides saxicola M6

Genome GCF_014117445.1 (Alphaproteobacteria); 10 of 18 orthologous groups present.

- Glk, Glucokinase (COG0837; EC 2.7.1.2): H3309_RS12550 (WP_182295034.1, 322 aa)
- Pgi, Glucose-6-phosphate isomerase (COG0166; EC 5.3.1.9): H3309_RS03840 (WP_182297455.1, 512 aa)
- RbsK, 6-phosphofructokinase, ribokinase family (COG0524; EC 2.7.1.11): H3309_RS08260 (WP_182298327.1, 333 aa), H3309_RS12075 (WP_182294945.1, 330 aa)
- FbaB, Fructose bisphosphate aldolase, class IA (COG1830; EC 4.1.2.13): H3309_RS04620 (WP_182297593.1, 304 aa)
- TpiA, Triosephosphate isomerase (COG0149; EC 5.3.1.1): H3309_RS03960 (WP_182297478.1, 239 aa)
- GapA, Glyceraldehyde-3-phosphate dehydrogenase (COG0057; EC 1.2.1.12): H3309_RS04600 (WP_182297589.1, 336 aa)
- Pgk, 3-phosphoglycerate kinase (COG0126; EC 2.7.2.3): H3309_RS04605 (WP_182297590.1, 399 aa)
- GpmA, Phosphoglycerate mutase, BPG-dependent (COG0588; EC 5.4.2.11): H3309_RS11360 (WP_182294819.1, 233 aa)
- Eno, Enolase (COG0148; EC 4.2.1.11): H3309_RS03420 (WP_182297384.1, 425 aa)
- PykF, Pyruvate kinase (COG0469; EC 2.7.1.40): H3309_RS14830 (WP_182295582.1, 483 aa)
Not found in this genome: Hxk (COG5026), OxdD (COG2140), PfkA (COG0205), Pfk2 (COG4809), Fba (COG0191), Fba1 (COG3588), GpmI (COG0696), ApgM (COG3635)
